Coenzyme metabolism > phylloquinone biosynthesis
Vanilla planifolia, MapMan bin assignment (PLAZA 5.0)

Identifier: 7.14
Parent bin: Coenzyme metabolism
Child terms with annotated genes: Coenzyme metabolism > phylloquinone biosynthesis > salvage phytyl-diphosphate biosynthesis (1); Coenzyme metabolism > phylloquinone biosynthesis > isochorismate synthase (ICS) (2); Coenzyme metabolism > phylloquinone biosynthesis > multifunctional phylloquinone biosynthesis protein (PHYLLO) (3); Coenzyme metabolism > phylloquinone biosynthesis > 1,4-dihydroxy-2-naphthoyl-CoA synthase (MenB/DHNS) (3); Coenzyme metabolism > phylloquinone biosynthesis > 1,4-dihydroxy-2-naphthoyl-CoA thioesterase (MenH/DHNAT) (3); Coenzyme metabolism > phylloquinone biosynthesis > 1,4-dihydroxy-2-naphtoate-phytyltransferase (MenA/ABC4) (1); Coenzyme metabolism > phylloquinone biosynthesis > 2-phytyl-1,4-naphthoquinone methyltransferase (MenG) (1)

Coenzyme metabolism > phylloquinone biosynthesis > salvage phytyl-diphosphate biosynthesis (1):
- HPP92_006376

Coenzyme metabolism > phylloquinone biosynthesis > isochorismate synthase (ICS) (2):
- HPP92_007666
- HPP92_007667

Coenzyme metabolism > phylloquinone biosynthesis > multifunctional phylloquinone biosynthesis protein (PHYLLO) (3):
- HPP92_019427
- HPP92_019404
- HPP92_019426

Coenzyme metabolism > phylloquinone biosynthesis > 1,4-dihydroxy-2-naphthoyl-CoA synthase (MenB/DHNS) (3):
HPP92_006192, HPP92_006168, HPP92_006259

Coenzyme metabolism > phylloquinone biosynthesis > 1,4-dihydroxy-2-naphthoyl-CoA thioesterase (MenH/DHNAT) (3):
- HPP92_001176
- HPP92_021929
- HPP92_001605

Coenzyme metabolism > phylloquinone biosynthesis > 1,4-dihydroxy-2-naphtoate-phytyltransferase (MenA/ABC4) (1):
HPP92_019303

Coenzyme metabolism > phylloquinone biosynthesis > 2-phytyl-1,4-naphthoquinone methyltransferase (MenG) (1):
HPP92_001301
